Pathway: Pyruvate metabolism - Azospirillum oryzae
KEGG pathway aoz00620
Organism: Azospirillum oryzae (Prokaryotes > Bacteria > Alphaproteobacteria > Azospirillum)
Projected from a reference pathway through KEGG orthologs, so not all of it need apply to this organism.
Class: Metabolism > Carbohydrate metabolism

Pyruvate oxidation, pyruvate => acetyl-CoA (module M00307, complete in this genome)
(1) Pyruvate + Thiamin diphosphate => 2-(alpha-Hydroxyethyl)thiamine diphosphate. Pyruvate + Thiamin diphosphate <=> 2-(alpha-Hydroxyethyl)thiamine diphosphate + CO2 (R00014, EC 1.2.4.1). Catalysed by pyruvate dehydrogenase E1 component subunit alpha: pdhA (HUE56_25615), pdhA (HUE56_16950); pyruvate dehydrogenase E1 component subunit beta: HUE56_16955; pyruvate dehydrogenase E1 component: HUE56_28725.
(2) 2-(alpha-Hydroxyethyl)thiamine diphosphate + Enzyme N6-(lipoyl)lysine <=> [Dihydrolipoyllysine-residue acetyltransferase] S-acetyldihydrolipoyllysine + Thiamin diphosphate (R03270, EC 1.2.4.1). Catalysed by pyruvate dehydrogenase E1 component subunit alpha: pdhA; pyruvate dehydrogenase E1 component subunit beta: HUE56_16955; pyruvate dehydrogenase E1 component: HUE56_28725.
(3) [Dihydrolipoyllysine-residue acetyltransferase] S-acetyldihydrolipoyllysine <=> Acetyl-CoA + Enzyme N6-(dihydrolipoyl)lysine. Acetyl-CoA + Enzyme N6-(dihydrolipoyl)lysine <=> CoA + [Dihydrolipoyllysine-residue acetyltransferase] S-acetyldihydrolipoyllysine (R02569, EC 2.3.1.12). Catalysed by pyruvate dehydrogenase E2 component (dihydrolipoyllysine-residue acetyltransferase): HUE56_19705, HUE56_25625, HUE56_16960.
* Alternative to steps 1-3: Pyruvate => Acetyl-CoA. Pyruvate + CoA + NAD+ <=> Acetyl-CoA + CO2 + NADH + H+ (R00209, EC 1.2.1.104). Catalysed by pyruvate dehydrogenase E1 component subunit alpha: pdhA; pyruvate dehydrogenase E1 component subunit beta: HUE56_16955; pyruvate dehydrogenase E1 component: HUE56_28725; dihydrolipoyl dehydrogenase: HUE56_12080, lpdA (HUE56_16970); pyruvate dehydrogenase E2 component (dihydrolipoyllysine-residue acetyltransferase): HUE56_19705, HUE56_25625, HUE56_16960. Alternatively: 2 Reduced ferredoxin + Acetyl-CoA + CO2 + 2 H+ <=> 2 Oxidized ferredoxin + Pyruvate + CoA (R01196, EC 1.2.7.1). Catalysed by pyruvate-ferredoxin/flavodoxin oxidoreductase: nifJ (HUE56_03645). Alternatively: Pyruvate + CoA + Oxidized flavodoxin <=> Acetyl-CoA + CO2 + Reduced flavodoxin (R10866, EC 1.2.8.1). Catalysed by pyruvate-ferredoxin/flavodoxin oxidoreductase: nifJ.
(4) Enzyme N6-(dihydrolipoyl)lysine <=> Enzyme N6-(lipoyl)lysine. Enzyme N6-(dihydrolipoyl)lysine + NAD+ <=> Enzyme N6-(lipoyl)lysine + NADH + H+ (R07618, EC 1.8.1.4). Catalysed by dihydrolipoyl dehydrogenase: HUE56_12080, lpdA.

Phosphate acetyltransferase-acetate kinase pathway, acetyl-CoA => acetate (module M00579, complete in this genome)
(1) Acetyl-CoA <=> Acetyl phosphate. Acetyl-CoA + Orthophosphate <=> CoA + Acetyl phosphate (R00230, EC 2.3.1.8). Catalysed by phosphate acetyltransferase: HUE56_20270.
(2) Acetyl phosphate <=> Acetate. ATP + Acetate <=> ADP + Acetyl phosphate (R00315, EC 2.7.2.1). Catalysed by acetate kinase: HUE56_20265.

CAM (Crassulacean acid metabolism), dark (module M00168, complete in this genome)
(1) Phosphoenolpyruvate + CO2 => Oxaloacetate. Orthophosphate + Oxaloacetate <=> H2O + Phosphoenolpyruvate + CO2 (R00345, EC 4.1.1.31). Catalysed by phosphoenolpyruvate carboxylase: ppc (HUE56_22535).
(2) Oxaloacetate <=> (S)-Malate. (S)-Malate + NAD+ <=> Oxaloacetate + NADH + H+ (R00342, EC 1.1.1.37). Catalysed by malate dehydrogenase: mdh (HUE56_11840).

CAM (Crassulacean acid metabolism), light (module M00169, complete in this genome)
(1) (S)-Malate <=> Pyruvate + CO2. (S)-Malate + NADP+ <=> Pyruvate + CO2 + NADPH + H+ (R00216, EC 1.1.1.40). Catalysed by malate dehydrogenase (oxaloacetate-decarboxylating)(NADP+): HUE56_24295, HUE56_10305.
(2) Pyruvate <=> Phosphoenolpyruvate. ATP + Pyruvate + Orthophosphate <=> AMP + Phosphoenolpyruvate + Diphosphate (R00206, EC 2.7.9.1). Catalysed by pyruvate, orthophosphate dikinase: HUE56_27205, HUE56_11725.

Further reactions
* Pyruvate <=> Phosphoenolpyruvate. ATP + Pyruvate + H2O <=> AMP + Phosphoenolpyruvate + Orthophosphate (R00199, EC 2.7.9.2). Catalysed by pyruvate, water dikinase: ppsA (HUE56_25550).
* Phosphoenolpyruvate => Pyruvate. ATP + Pyruvate <=> ADP + Phosphoenolpyruvate (R00200, EC 2.7.1.40). Catalysed by pyruvate kinase: pyk (HUE56_25130), pyk (HUE56_27190), pyk (HUE56_05995), pyk (HUE56_07450).
* Acetyl phosphate => Acetate. Acetyl phosphate + H2O <=> Acetate + Orthophosphate (R00317, EC 3.6.1.7). Catalysed by acylphosphatase: HUE56_21550.
* Acetyl-CoA + Formate <=> Pyruvate. Acetyl-CoA + Formate <=> CoA + Pyruvate (R00212, EC 2.3.1.54). Catalysed by formate C-acetyltransferase: pflB (HUE56_03610).
* Acetate <=> Acetyl adenylate. ATP + Acetate <=> Diphosphate + Acetyl adenylate (R00316, EC 6.2.1.1). Catalysed by acetyl-CoA synthetase: acsA (HUE56_25610), HUE56_26935, HUE56_29005, acs (HUE56_12485).
* Acetyl adenylate <=> Acetyl-CoA. Acetyl adenylate + CoA <=> AMP + Acetyl-CoA (R00236, EC 6.2.1.1). Catalysed by acetyl-CoA synthetase: acsA, HUE56_26935, HUE56_29005, acs.
* Acetyl-CoA => Acetoacetyl-CoA. 2 Acetyl-CoA <=> CoA + Acetoacetyl-CoA (R00238, EC 2.3.1.9). Catalysed by acetyl-CoA C-acetyltransferase: HUE56_26860, HUE56_28340, HUE56_02380, HUE56_03245, HUE56_08355, HUE56_13075.
* Acetyl-CoA => (R)-2-Hydroxybutane-1,2,4-tricarboxylate. Acetyl-CoA + H2O + 2-Oxoglutarate <=> (R)-2-Hydroxybutane-1,2,4-tricarboxylate + CoA (R00271, EC 2.3.3.14). Catalysed by homocitrate synthase NifV: nifV (HUE56_20495).
* Acetyl-CoA => (S)-Malate. (S)-Malate + CoA <=> Acetyl-CoA + H2O + Glyoxylate (R00472, EC 2.3.3.9). Catalysed by malate synthase: aceB (HUE56_21845), HUE56_03455.
* Pyruvate => Acetate. Pyruvate + Ubiquinone + H2O <=> Acetate + Ubiquinol + CO2 (R03145, EC 1.2.5.1). Catalysed by pyruvate dehydrogenase (quinone): HUE56_02615.
* Acetate <=> Acetyl-CoA. Succinyl-CoA + Acetate <=> Acetyl-CoA + Succinate (R10343, EC 2.8.3.18). Catalysed by succinyl-CoA:acetate CoA-transferase: HUE56_05115.
* Acetyl-CoA => Malonyl-CoA. ATP + Acetyl-CoA + HCO3- <=> ADP + Orthophosphate + Malonyl-CoA (R00742, EC 6.4.1.2). Catalysed by acetyl-CoA carboxylase, biotin carboxylase subunit: accC (HUE56_18865), HUE56_25845; acetyl-CoA carboxylase carboxyl transferase subunit alpha: HUE56_21855; acetyl-CoA carboxylase carboxyl transferase subunit beta: HUE56_09560; acetyl-CoA carboxylase biotin carboxyl carrier protein: HUE56_18870, HUE56_25840.
* Acetyl-CoA <=> Acetate. Acetyl-CoA + Propanoate <=> Acetate + Propanoyl-CoA (R00928, EC 2.8.3.1). Catalysed by propionate CoA-transferase: HUE56_26225.
* Acetyl-CoA => alpha-Isopropylmalate. alpha-Isopropylmalate + CoA <=> Acetyl-CoA + 3-Methyl-2-oxobutanoic acid + H2O (R01213, EC 2.3.3.13). Catalysed by 2-isopropylmalate synthase: HUE56_03875, leuA (HUE56_13515).
* (R)-Lactate => Pyruvate. (R)-Lactate + 2 Ferricytochrome c <=> Pyruvate + 2 Ferrocytochrome c + 2 H+ (R00197, EC 1.1.2.4). Catalysed by D-lactate dehydrogenase (cytochrome): HUE56_19685, HUE56_26195.
* (R)-Lactate => Pyruvate. (R)-Lactate + Acceptor <=> Pyruvate + Reduced acceptor (R00297, EC 1.1.99.6). Catalysed by D-lactate dehydrogenase: HUE56_22375.
* Phosphoenolpyruvate => Pyruvate. Nucleoside triphosphate + Pyruvate <=> NDP + Phosphoenolpyruvate (R02320, EC 2.7.1.40). Catalysed by pyruvate kinase: pyk.
* Oxaloacetate <=> Phosphoenolpyruvate. GTP + Oxaloacetate <=> GDP + Phosphoenolpyruvate + CO2 (R00431, EC 4.1.1.32). Catalysed by phosphoenolpyruvate carboxykinase (GTP): HUE56_10120.
* Oxaloacetate <=> Phosphoenolpyruvate. ITP + Oxaloacetate <=> IDP + Phosphoenolpyruvate + CO2 (R00726, EC 4.1.1.32). Catalysed by phosphoenolpyruvate carboxykinase (GTP): HUE56_10120.
* (S)-Malate <=> Fumarate. (S)-Malate <=> Fumarate + H2O (R01082, EC 4.2.1.2). Catalysed by fumarate hydratase, class I: HUE56_28700; fumarate hydratase, class II: fumC (HUE56_15755).
* (S)-Lactate => Pyruvate. (S)-Lactate + 2 Ferricytochrome c <=> Pyruvate + 2 Ferrocytochrome c + 2 H+ (R00196, EC 1.1.2.3). Catalysed by L-lactate dehydrogenase (cytochrome): HUE56_24830.
* (S)-Lactate <=> Pyruvate. (S)-Lactate + NAD+ <=> Pyruvate + NADH + H+ (R00703, EC 1.1.1.27). Catalysed by L-lactate dehydrogenase: HUE56_09510.
* Acetaldehyde <=> Acetyl-CoA. Acetaldehyde + CoA + NAD+ <=> Acetyl-CoA + NADH + H+ (R00228, EC 1.2.1.10). Catalysed by acetaldehyde dehydrogenase / alcohol dehydrogenase: adhE (HUE56_25325).
* Acetaldehyde <=> Acetate. Acetaldehyde + NAD+ + H2O <=> Acetate + NADH + H+ (R00710, EC 1.2.1.3). Catalysed by aldehyde dehydrogenase (NAD+): HUE56_23330, HUE56_02245.
* Acetaldehyde <=> Acetate. Acetaldehyde + NADP+ + H2O <=> Acetate + NADPH + H+ (R00711, EC 1.2.1.-). Catalysed by aldehyde dehydrogenase: HUE56_05150.
* Ethanol <=> Acetaldehyde. Ethanol + NAD+ <=> Acetaldehyde + NADH + H+ (R00754, EC 1.1.1.1). Catalysed by alcohol dehydrogenase: HUE56_01345; S-(hydroxymethyl)glutathione dehydrogenase / alcohol dehydrogenase: HUE56_02875; acetaldehyde dehydrogenase / alcohol dehydrogenase: adhE.
* (R)-S-Lactoylglutathione => (R)-Lactate. (R)-S-Lactoylglutathione + H2O <=> Glutathione + (R)-Lactate (R01736, EC 3.1.2.6). Catalysed by hydroxyacylglutathione hydrolase: gloB (HUE56_22645), HUE56_03435.
* (R)-Lactaldehyde <=> Methylglyoxal. (R)-Lactaldehyde + NAD+ <=> Methylglyoxal + NADH + H+ (R02527, EC 1.1.1.79). Catalysed by glyoxylate/hydroxypyruvate reductase: HUE56_02255, HUE56_09035.
* (R)-S-Lactoylglutathione <=> Methylglyoxal. (R)-S-Lactoylglutathione <=> Glutathione + Methylglyoxal (R02530, EC 4.4.1.5). Catalysed by lactoylglutathione lyase: gloA (HUE56_18200), HUE56_03155.
* Ethanol <=> Acetaldehyde. Ethanol + 2 Ferricytochrome c <=> 2 Ferrocytochrome c + Acetaldehyde + 2 H+ (R05198, EC 1.1.2.8). Catalysed by alcohol dehydrogenase (cytochrome c): HUE56_28805.

Compounds on the reference map, across all species
Pyruvate; Acetyl-CoA; Acetate; Oxaloacetate; Succinate; Formate; Thiamin diphosphate; Phosphoenolpyruvate; Malonyl-CoA; Acetaldehyde; Fumarate; (S)-Malate; (S)-Lactate; Acetyl phosphate; (R)-Lactate; Acetoacetyl-CoA; (S)-Lactaldehyde; Ethanol; Methylglyoxal; (R)-Lactaldehyde; (R)-2-Hydroxybutane-1,2,4-tricarboxylate; (R)-2-Ethylmalate; alpha-Isopropylmalate; Acetylenedicarboxylate; (R)-S-Lactoylglutathione; 2-Hydroxyethylenedicarboxylate; 2-(alpha-Hydroxyethyl)thiamine diphosphate; Acetyl adenylate; 2-Propylmalate; Enzyme N6-(lipoyl)lysine; Enzyme N6-(dihydrolipoyl)lysine; [Dihydrolipoyllysine-residue acetyltransferase] S-acetyldihydrolipoyllysine

Modules complete in this genome
* Phosphate acetyltransferase-acetate kinase pathway, acetyl-CoA => acetate (M00579)
* CAM (Crassulacean acid metabolism), dark (M00168)
* Pyruvate oxidation, pyruvate => acetyl-CoA (M00307)
* CAM (Crassulacean acid metabolism), light (M00169)

Related pathways
* Glycolysis / Gluconeogenesis; Citrate cycle (TCA cycle); Fatty acid biosynthesis; Alanine, aspartate and glutamate metabolism; Glycine, serine and threonine metabolism; Valine, leucine and isoleucine biosynthesis; Lysine biosynthesis; Glyoxylate and dicarboxylate metabolism; Propanoate metabolism; Butanoate metabolism; Nicotinate and nicotinamide metabolism
